Phytohormone action > gibberellin > biosynthesis > ent-kaurene oxidase
Oryza brachyantha, MapMan bin assignment (PLAZA 5.0)

Identifier: 11.6.1.3
Parent bin: Phytohormone action > gibberellin > biosynthesis

Genes assigned to this bin (1):
- LOC102701360 (ent-kaurenoic acid oxidase)
